Pyridoxal 5'-phosphate salvage in Artemisia annua

Class: Cofactor metabolism. Proteins placed by automatic annotation (unreviewed entries).

Sub-pathway: pyridoxal 5'-phosphate from pyridoxamine 5'-phosphate
Step 1 of 1: NAD(P)H-hydrate epimerase (EC 5.1.99.6). Genes: CTI12_AA266490 (A0A2U1NHL9)
  (6R)-NADHX = (6S)-NADHX [RHEA:32215]
  (6R)-NADPHX = (6S)-NADPHX [RHEA:32227]

Not placed at a step:
Other members. Genes: CTI12_AA199280 (A0A2U1P3G2)
